A KEGG organism pathway
Organism: Gracilinanus agilis (agile gracile opossum) (Eukaryotes > Animals > Mammals > Didelphimorphia)
The steps and any description are KEGG's general ones. This genome's genes are matched to them by orthology.

[Reaction sequence 1]
(1) [Protein]-L-serine => (Xyl)1 (Ser)1. UDP-D-xylose + [Protein]-L-serine <=> UDP + G00154 (R05925, EC 2.4.2.26). Catalysed by protein xylosyltransferase: XYLT1 (123234530), XYLT2 (123247763).
(2) (Xyl)1 (Ser)1 => (Gal)1 (Xyl)1 (Ser)1. UDP-D-galactose + G00154 <=> UDP + G00155 (R05926, EC 2.4.1.133). Catalysed by xylosylprotein 4-beta-galactosyltransferase: B4GALT7 (123235481).
(3) (Gal)1 (Xyl)1 (Ser)1 => (Gal)2 (Xyl)1 (Ser)1. UDP-D-galactose + G00155 <=> UDP + G00156 (R05927, EC 2.4.1.134). Catalysed by galactosylxylosylprotein 3-beta-galactosyltransferase: B3GALT6 (123240111).
(4) (Gal)2 (Xyl)1 (Ser)1 => (Gal)2 (GlcA)1 (Xyl)1 (Ser)1. UDP-D-glucuronate + G00156 <=> UDP + G00157 (R05928, EC 2.4.1.135). Catalysed by galactosylgalactosylxylosylprotein 3-beta-glucuronosyltransferase 3: B3GAT3 (123251159), 123254274.

[Reaction sequence 2]
(1) (Gal)2 (GlcA)1 (Xyl)1 (Ser)1 => (Gal)2 (GlcA)1 (GlcNAc)1 (Xyl)1 (Ser)1. UDP-N-acetyl-D-glucosamine + G00157 <=> UDP + G00162 (R05930, EC 2.4.1.223). Catalysed by alpha-1,4-N-acetylglucosaminyltransferase EXTL2: EXTL2 (123247092); alpha-1,4-N-acetylglucosaminyltransferase EXTL3: EXTL3 (123234817).
(2) (Gal)2 (GlcA)1 (GlcNAc)1 (Xyl)1 (Ser)1 => (Gal)2 (GlcA)2 (GlcNAc)1 (Xyl)1 (Ser)1. UDP-D-glucuronate + G00162 <=> UDP + G00163 (R05935, EC 2.4.1.225). Catalysed by glucuronyl/N-acetylglucosaminyl transferase EXT1: EXTL1 (123241026), EXT1 (123241182); glucuronyl/N-acetylglucosaminyl transferase EXT2: 123252570, 123252571.
(3) (Gal)2 (GlcA)2 (GlcNAc)1 (Xyl)1 (Ser)1 => (Gal)2 (GlcA)2 (GlcNAc)2 (Xyl)1 (Ser)1. UDP-N-acetyl-D-glucosamine + G00163 <=> UDP + G00164 (R05936, EC 2.4.1.224). Catalysed by alpha-1,4-N-acetylglucosaminyltransferase EXTL3: EXTL3.

[Further reactions]
  G00164 + UDP-D-glucuronate <=> G00165 + UDP (R10138, EC 2.4.1.225). Catalysed by glucuronyl/N-acetylglucosaminyl transferase EXT1: EXTL1, EXT1; glucuronyl/N-acetylglucosaminyl transferase EXT2: 123252570, 123252571.
  G00165 + UDP-N-acetyl-D-glucosamine <=> G13062 + UDP (R10139, EC 2.4.1.224). Catalysed by glucuronyl/N-acetylglucosaminyl transferase EXT1: EXTL1, EXT1; glucuronyl/N-acetylglucosaminyl transferase EXT2: 123252570, 123252571.

[Other genes on the map]
  HS3ST1 (123251021): heparan sulfate glucosamine 3-O-sulfotransferase 1 [K01024; EC 2.8.2.23]
  GLCE (123236126): D-glucuronyl C5-epimerase [K01793; EC 5.1.3.17]
  HS2ST1 (123245489): heparan sulfate 2-O-sulfotransferase HS2ST1 [K02513; EC 2.8.2.-]
  HS6ST1 (123242315): heparan sulfate 6-O-sulfotransferase HS6ST1 [K02514; EC 2.8.2.-]
  NDST1 (123235601): bifunctional heparan sulfate N-deacetylase/N-sulfotransferase 1 [K02576; EC 3.5.1.-, 2.8.2.8]
  NDST2 (123232947): bifunctional heparan sulfate N-deacetylase/N-sulfotransferase 2 [K02577; EC 3.5.1.-, 2.8.2.8]
  123251409: bifunctional heparan sulfate N-deacetylase/N-sulfotransferase 3 [K02578; EC 3.5.1.-, 2.8.2.8]
  123251912: bifunctional heparan sulfate N-deacetylase/N-sulfotransferase 4 [K02579; EC 3.5.1.-, 2.8.2.8]
  HS3ST2 (123232435): heparan sulfate glucosamine 3-O-sulfotransferase 2 [K07808; EC 2.8.2.29]
  HS6ST2 (123253432): heparan sulfate 6-O-sulfotransferase HS6ST2 [K08102; EC 2.8.2.-]
  HS6ST3 (123239904): heparan sulfate 6-O-sulfotransferase HS6ST3 [K08103; EC 2.8.2.-]
  HS3ST5 (123247654): heparan sulfate glucosamine 3-O-sulfotransferase 5 [K08104; EC 2.8.2.23]

This pathway is Glycosaminoglycan biosynthesis - heparan sulfate / heparin - Gracilinanus agilis (agile gracile opossum).
KEGG pathway gas00534
Class: Metabolism > Glycan biosynthesis and metabolism

[Modules complete in this genome]
  Glycosaminoglycan biosynthesis, linkage tetrasaccharide (M00057)
  Glycosaminoglycan biosynthesis, heparan sulfate backbone (M00059)
